(R)-pantothenate biosynthesis in Caldicellulosiruptor hydrothermalis 108

Class: Cofactor biosynthesis. Proteins placed by automatic annotation (unreviewed entries).

Sub-pathway: (R)-pantoate from 3-methyl-2-oxobutanoate
Step 1 of 2: 3-methyl-2-oxobutanoate hydroxymethyltransferase (EC 2.1.2.11). Genes: panB (Calhy_0804, E4QE46)
  (6R)-5,10-methylene-5,6,7,8-tetrahydrofolate + 3-methyl-2-oxobutanoate + H2O = 2-dehydropantoate + (6S)-5,6,7,8-tetrahydrofolate [RHEA:11824]

Sub-pathway: beta-alanine from L-aspartate
Step 1 of 1: aspartate 1-decarboxylase (EC 4.1.1.11). Genes: panD (Calhy_0806, E4QE48)
  L-aspartate + H(+) = beta-alanine + CO2 [RHEA:19497]

Sub-pathway: (R)-pantothenate from (R)-pantoate and beta-alanine
Step 1 of 1: pantoate--beta-alanine ligase (AMP-forming) (EC 6.3.2.1). Genes: panC (Calhy_0805, E4QE47)
  (R)-pantoate + beta-alanine + ATP = (R)-pantothenate + AMP + diphosphate + H(+) [RHEA:10912]
